# Inppl1
Organism: Mus musculus (translated from human by orthology)
Identifier: Q6P549
Protein name: Phosphatidylinositol 3,4,5-trisphosphate 5-phosphatase 2

Regulation collected from pathway and interaction resources:
- Src (Proto-oncogene tyrosine-protein kinase Src) activates Inppl1 [Adhesome, HPRD, HPRD-phos, Li2012, PhosphoPoint, PhosphoSite, SIGNOR, Wang, dbPTM, iPTMnet, phosphoELM; PMID 12235291, 16497976, 17389395, 18669648, 19901323, 12522270, 15592455, 17081983, 11349134, 15951569, 18083107, 19534553]
- Abl1 (Tyrosine-protein kinase ABL1) acts on Inppl1 [Adhesome, HPRD, PhosphoPoint, SPIKE, Wang; PMID 10194451, 19380743, 16858728, 20841568]
- Egfr (Epidermal growth factor receptor) acts on Inppl1 [BEL-Large-Corpus, CancerCellMap, HINT, HPRD, NetPath, PhosphoPoint, SPIKE, Wang; PMID 11349134, 22973453, 31585087, 15951569]
- Met acts on Inppl1 [HINT, HPRD, Lit-BM-17, PhosphoPoint, Wang; PMID 15735664, 19713535, 24728074]
- Csf1r (Macrophage colony-stimulating factor 1 receptor) acts on Inppl1 [HPRD, PhosphoPoint; PMID 15735664]
- E2f4 (Transcription factor E2F4) regulates transcription of Inppl1 [HTRIdb; PMID 17531812]
- Pbx1 (Pre-B-cell leukemia transcription factor 1) induces transcription of Inppl1 [ExTRI, Pavlidis2021; PMID 24052111]
- Pknox1 (Homeobox protein PKNOX1) induces transcription of Inppl1 [ExTRI, Pavlidis2021; PMID 24052111]
- Phosphorylation at Tyr987 by Src [HPRD, KEA, Li2012, PhosphoSite, SIGNOR, dbPTM, phosphoELM; PMID 12235291, 16497976, 17389395, 18669648, 19901323, 12522270, 15592455, 17081983, 11349134, 15951569, 18083107, 19534553]
- Phosphorylation at Tyr988 by Src [HPRD, KEA, PhosphoSite, SIGNOR, phosphoELM; PMID 12235291, 16497976]
- Binding partners, no direction known: Bcar1 [Adhesome, HPRD, Lit-BM-17; PMID 11158326]; Cbl [Adhesome, HPRD, Wang; PMID 12504111, 15668240, 19380743, 19880507]; Cox5b [Cui2007, Wang]; Epha2 [DIP, HINT; PMID 22244754]; Flna [Adhesome, Wang; PMID 15557176]; Flnc [HPRD, Lit-BM-17; PMID 11739414]; Fzd2 [Cui2007, Wang]; Gab2 [Cui2007, Wang]; Grap [SPIKE, Wang; PMID 15456754]; Grb2 [Adhesome, HINT, SPIKE, Wang; PMID 19380743, 21706016, 15456754]; Inppl1 [HINT, NetPath; PMID 22330088, 24704254, 28792888, 33724834, 11349134, 19825976]; Itsn1 [DOMINO, IntAct, Lit-BM-17, SPIKE; PMID 18692052]; Smad3 [Cui2007, Wang]; Sorbs1 [Adhesome, HPRD, Lit-BM-17, SPIKE, Wang; PMID 12504111]; Sorbs3 [Adhesome, HPRD, Lit-BM-17, Wang; PMID 16302969]